A KEGG organism pathway
Organism: Proteus columbae (Prokaryotes > Bacteria > Enterobacteria > Proteus)
Genes are placed on KEGG's reference pathway by orthology. The organism may not use every step.

## Genes
* fliE (F1325_11670): flagellar hook-basal body complex protein FliE [K02408]
* fliF (F1325_11675): flagellar basal body M-ring protein FliF [K02409]
* fliG (F1325_11680): flagellar motor switch protein FliG [K02410]
* fliH (F1325_11685): flagellar assembly protein FliH [K02411]
* fliI (F1325_11690): flagellum-specific ATP synthase FliI [K02412; EC 7.4.2.8]
* fliJ (F1325_11695): flagella biosynthesis chaperone FliJ [K02413]
* F1325_11700: flagellar hook-length control protein FliK [K02414]
* fliL (F1325_11705): flagellar basal body-associated protein FliL [K02415]
* fliM (F1325_11710): flagellar motor switch protein FliM [K02416]
* fliN (F1325_11715): flagellar motor switch protein FliN [K02417]
* fliO (F1325_11720): flagellar biosynthetic protein FliO [K02418]
* fliP (F1325_11725): flagellar type III secretion system pore protein FliP [K02419]
* fliQ (F1325_11730): flagellar biosynthesis protein FliQ [K02420]
* fliR (F1325_11735): flagellar type III secretion system protein FliR [K02421]
* flhA (F1325_11820): flagellar biosynthesis protein FlhA [K02400]
* flhB (F1325_11825): flagellar type III secretion system protein FlhB [K02401]
* flgA (F1325_11805): flagellar basal body P-ring formation protein FlgA [K02386]
* flgB (F1325_11800): flagellar basal body rod protein FlgB [K02387]
* flgC (F1325_11795): flagellar basal body rod protein FlgC [K02388]
* F1325_11790: flagellar hook assembly protein FlgD [K02389]
* F1325_11785: flagellar hook protein FlgE [K02390]
* F1325_11780: flagellar basal body rod protein FlgF [K02391]
* flgG (F1325_11775): flagellar basal-body rod protein FlgG [K02392]
* flgH (F1325_11770): flagellar basal body L-ring protein FlgH [K02393]
* F1325_11765: flagellar basal body P-ring protein FlgI [K02394]
* flgJ (F1325_11760): flagellar assembly peptidoglycan hydrolase FlgJ [K02395]
* flgK (F1325_11755): flagellar hook-associated protein FlgK [K02396]
* flgL (F1325_11750): flagellar hook-filament junction protein FlgL [K02397]
* F1325_11355: FliC/FljB family flagellin [K02406]
* F1325_11360: flagellin FliC [K02406]
* F1325_11610: FliC/FljB family flagellin [K02406]
* fliD (F1325_11615): flagellar filament capping protein FliD [K02407]
* fliS (F1325_11620): flagellar export chaperone FliS [K02422]
* fliT (F1325_11625): flagella biosynthesis regulatory protein FliT [K02423]
* motA (F1325_11875): flagellar motor stator protein MotA [K02556]
* motB (F1325_11870): flagellar motor protein MotB [K02557]
* flgM (F1325_11810): anti-sigma-28 factor FlgM [K02398]
* F1325_11815: flagellar biosynthesis protein FlgN [K02399]
* fliZ (F1325_11345): flagella biosynthesis regulatory protein FliZ [K02425]
* rpoD (F1325_15285): RNA polymerase sigma factor RpoD [K03086]
* flhD (F1325_11885): flagellar transcriptional regulator FlhD [K02403]
* flhC (F1325_11880): flagellar transcriptional regulator FlhC [K02402]
* rpoN (F1325_02595): RNA polymerase factor sigma-54 [K03092]
* F1325_11350: RNA polymerase sigma factor FliA [K02405]

This pathway is Flagellar assembly - Proteus columbae.
KEGG pathway pcol02040
Class: Cellular Processes > Cell motility

## Related pathways
* Bacterial chemotaxis; Bacterial secretion system
